Lipoprotein biosynthesis (diacylglyceryl transfer) in Deinococcus hopiensis KR-140

Class: Protein modification. Proteins placed by automatic annotation (unreviewed entries).

Member: phosphatidylglycerol--prolipoprotein diacylglyceryl transferase (EC 2.5.1.145). Genes: lgt (SAMN00790413_00572, A0A1W1VA17)
  L-cysteinyl-[prolipoprotein] + a 1,2-diacyl-sn-glycero-3-phospho-(1'-sn-glycerol) = an S-1,2-diacyl-sn-glyceryl-L-cysteinyl-[prolipoprotein] + sn-glycerol 1-phosphate + H(+) [RHEA:56712]
